Photosynthesis > photophosphorylation > ATP synthase complex > peripheral CF1 subcomplex
Magnolia biondii, MapMan bin assignment (PLAZA 5.0)

Identifier: 1.1.9.2
Parent bin: Photosynthesis > photophosphorylation > ATP synthase complex
Child terms with annotated genes: Photosynthesis > photophosphorylation > ATP synthase complex > peripheral CF1 subcomplex > subunit gamma (1); Photosynthesis > photophosphorylation > ATP synthase complex > peripheral CF1 subcomplex > subunit delta (1)

Photosynthesis > photophosphorylation > ATP synthase complex > peripheral CF1 subcomplex > subunit gamma (1):
MBI02_g21869_MAGBIO

Photosynthesis > photophosphorylation > ATP synthase complex > peripheral CF1 subcomplex > subunit delta (1):
MBI05_g36578_MAGBIO
